L-kynurenine degradation in Bizionia paragorgiae

Class: Amino-acid degradation. Proteins placed by automatic annotation (unreviewed entries).

Sub-pathway: L-alanine and anthranilate from L-kynurenine
Step 1 of 1: kynureninase (EC 3.7.1.3). Genes: kynU (SAMN04487990_109118, A0A1H3ZXS9)
  L-kynurenine + H2O = anthranilate + L-alanine + H(+) [RHEA:16813]
  3-hydroxy-L-kynurenine + H2O = 3-hydroxyanthranilate + L-alanine + H(+) [RHEA:25143]
